One subsystem of EMBL GEMs Demetria terragena DSM 11295, a genome-scale metabolic model of Demetria terragena DSM 11295: 3 reactions and 3 genes.
The model file names no subsystems; reactions are grouped by the subsystem or pathway that their identifiers have in BiGG, VMH, KEGG or MetaCyc, so a group may be only a fragment of its pathway.

- AMP + Inorganic triphosphate <-> ADP + Diphosphate in the cytosol. Adenylate kinase (Inorganic triphosphate) (EC 2.7.4.3), encoded by WP_018156881.1.
- ATP + Ammonium + UTP -> ADP + CTP + 2 H+ + Phosphate in the cytosol. CTP synthase  NH3 (EC 6.3.4.2), encoded by WP_018155668.1.
- H+ + H2O + 5-Methylcytosine <-> Ammonium + Thymine in the cytosol. 5-Methylcytosine aminohydrolase (EC 3.5.4.1), encoded by WP_018157893.1.

Genes: WP_018156881.1, WP_018155668.1, WP_018157893.1

Subsystem: Nucleotide Metabolism